IMP biosynthesis via de novo pathway in Planococcus plakortidis

Class: Purine metabolism. Proteins placed by automatic annotation (unreviewed entries).

Sub-pathway: IMP from 5-formamido-1-(5-phospho-D-ribosyl)imidazole-4-carboxamide
Step 1 of 1: IMP cyclohydrolase (EC 3.5.4.10); phosphoribosylaminoimidazolecarboxamide formyltransferase (EC 2.1.2.3). Genes: purH (BBI15_00335, A0A1C7E5N8)
  IMP + H2O = 5-formamido-1-(5-phospho-D-ribosyl)imidazole-4-carboxamide [RHEA:18445]
  (6R)-10-formyltetrahydrofolate + 5-amino-1-(5-phospho-beta-D-ribosyl)imidazole-4-carboxamide = 5-formamido-1-(5-phospho-D-ribosyl)imidazole-4-carboxamide + (6S)-5,6,7,8-tetrahydrofolate [RHEA:22192]

Sub-pathway: N(1)-(5-phospho-D-ribosyl)glycinamide from 5-phospho-alpha-D-ribose 1-diphosphate
Step 1 of 2: amidophosphoribosyltransferase (EC 2.4.2.14). Genes: purF (BBI15_00320, A0A1C7E4Y1)
  5-phospho-beta-D-ribosylamine + L-glutamate + diphosphate = 5-phospho-alpha-D-ribose 1-diphosphate + L-glutamine + H2O [RHEA:14905]
Step 2 of 2: phosphoribosylamine--glycine ligase (EC 6.3.4.13). Genes: purD (BBI15_00340, A0A1C7E4A1)
  5-phospho-beta-D-ribosylamine + glycine + ATP = N(1)-(5-phospho-beta-D-ribosyl)glycinamide + ADP + phosphate + H(+) [RHEA:17453]

Sub-pathway: N(2)-formyl-N(1)-(5-phospho-D-ribosyl)glycinamide from N(1)-(5-phospho-D-ribosyl)glycinamide (10-formyl THF route)
Step 1 of 1: phosphoribosylglycinamide formyltransferase 1 (EC 2.1.2.2). Genes: purN (BBI15_00330, A0A1C7E544)
  N(1)-(5-phospho-beta-D-ribosyl)glycinamide + (6R)-10-formyltetrahydrofolate = N(2)-formyl-N(1)-(5-phospho-beta-D-ribosyl)glycinamide + (6S)-5,6,7,8-tetrahydrofolate + H(+) [RHEA:15053]

Sub-pathway: 5-amino-1-(5-phospho-D-ribosyl)imidazole from N(2)-formyl-N(1)-(5-phospho-D-ribosyl)glycinamide
Step 1 of 2: phosphoribosylformylglycinamidine synthase (EC 6.3.5.3). Genes: purS (BBI15_00305, A0A1C7E4V9), purL (BBI15_00315, A0A1C7E522)
  N(2)-formyl-N(1)-(5-phospho-beta-D-ribosyl)glycinamide + L-glutamine + ATP + H2O = 2-formamido-N(1)-(5-O-phospho-beta-D-ribosyl)acetamidine + L-glutamate + ADP + phosphate + H(+) [RHEA:17129]
Step 1 of 2: phosphoribosylformylglycinamidine synthase (EC 6.3.5.3); glutaminase (EC 3.5.1.2). Genes: purQ (BBI15_00310, A0A1C7E5P9)
  N(2)-formyl-N(1)-(5-phospho-beta-D-ribosyl)glycinamide + L-glutamine + ATP + H2O = 2-formamido-N(1)-(5-O-phospho-beta-D-ribosyl)acetamidine + L-glutamate + ADP + phosphate + H(+) [RHEA:17129]
  L-glutamine + H2O = L-glutamate + NH4(+) [RHEA:15889]
Step 2 of 2: phosphoribosylformylglycinamidine cyclo-ligase (EC 6.3.3.1). Genes: purM (BBI15_00325, A0A1C7E4Q6)
  2-formamido-N(1)-(5-O-phospho-beta-D-ribosyl)acetamidine + ATP = 5-amino-1-(5-phospho-beta-D-ribosyl)imidazole + ADP + phosphate + H(+) [RHEA:23032]

Sub-pathway: 5-amino-1-(5-phospho-D-ribosyl)imidazole-4-carboxylate from 5-amino-1-(5-phospho-D-ribosyl)imidazole (N5-CAIR route)
Step 1 of 2: 5-(carboxyamino)imidazole ribonucleotide synthase (EC 6.3.4.18). Genes: purK (BBI15_00290, A0A1C7E493)
  5-amino-1-(5-phospho-beta-D-ribosyl)imidazole + hydrogencarbonate + ATP = 5-carboxyamino-1-(5-phospho-D-ribosyl)imidazole + ADP + phosphate + 2 H(+) [RHEA:19317]
Step 2 of 2: 5-(carboxyamino)imidazole ribonucleotide mutase (EC 5.4.99.18). Genes: purE (BBI15_00285, A0A1C7E5N3)
  5-carboxyamino-1-(5-phospho-D-ribosyl)imidazole + H(+) = 5-amino-1-(5-phospho-D-ribosyl)imidazole-4-carboxylate [RHEA:13193]

Sub-pathway: 5-amino-1-(5-phospho-D-ribosyl)imidazole-4-carboxamide from 5-amino-1-(5-phospho-D-ribosyl)imidazole-4-carboxylate
Step 1 of 2: phosphoribosylaminoimidazolesuccinocarboxamide synthase (EC 6.3.2.6). Genes: purC (BBI15_00300, A0A1C7E547)
  5-amino-1-(5-phospho-D-ribosyl)imidazole-4-carboxylate + L-aspartate + ATP = (2S)-2-[5-amino-1-(5-phospho-beta-D-ribosyl)imidazole-4-carboxamido]succinate + ADP + phosphate + 2 H(+) [RHEA:22628]
Step 2 of 2: adenylosuccinate lyase (EC 4.3.2.2). Genes: BBI15_00295 (A0A1C7E4A3)
  (2S)-2-[5-amino-1-(5-phospho-beta-D-ribosyl)imidazole-4-carboxamido]succinate = 5-amino-1-(5-phospho-beta-D-ribosyl)imidazole-4-carboxamide + fumarate [RHEA:23920]
  N(6)-(1,2-dicarboxyethyl)-AMP = fumarate + AMP [RHEA:16853]
